MapMan bin: Solute transport > carrier-mediated transport > APC superfamily > SulP family > sulfate transporter (SULTR)
Species: Musa acuminata
Database: MapMan bin assignment (PLAZA 5.0)
Identifier: 24.2.3.1.1
Parent bin: Solute transport > carrier-mediated transport > APC superfamily > SulP family

Genes assigned to this bin (20):
Ma01_g20480, Ma02_g09430, Ma07_g09650, Ma03_g26650, Ma02_g17920, Ma06_g04950, Ma04_g37290, Ma03_g21470, Ma03_g21480, Ma01_g05840, Ma06_g04020, Ma10_g29980, Ma03_g15840, Ma05_g09480, Ma06_g25800, Ma07_g17250, Ma07_g11460, Ma08_g17000, Ma10_g27220, Ma06_g11970
